Pathway: Glycine, serine and threonine metabolism - Roseimaritima ulvae
KEGG pathway rul00260
Organism: Roseimaritima ulvae (Prokaryotes > Bacteria > Planctomycetota > Roseimaritima)
Derived from the reference map by orthology, which does not show that the pathway is active here.
Class: Metabolism > Amino acid metabolism

Glycine cleavage system (module M00621, complete in this genome)
(1) Glycine + Lipoylprotein <=> [Protein]-S8-aminomethyldihydrolipoyllysine + CO2 (R03425, EC 1.4.4.2). Catalysed by glycine cleavage system P protein (glycine dehydrogenase) subunit 1: gcvPA (UC8_49590); glycine cleavage system P protein (glycine dehydrogenase) subunit 2: gcvPB (UC8_49580).
(2) [Protein]-S8-aminomethyldihydrolipoyllysine + Tetrahydrofolate <=> Dihydrolipoylprotein + 5,10-Methylenetetrahydrofolate + Ammonia (R04125, EC 2.1.2.10). Catalysed by glycine cleavage system T protein (aminomethyltransferase): gcvT (UC8_49610).
(3) Dihydrolipoylprotein => Lipoylprotein. Dihydrolipoylprotein + NAD+ <=> Lipoylprotein + NADH + H+ (R03815, EC 1.8.1.4). Catalysed by dihydrolipoyl dehydrogenase: lpdA (UC8_36490), lpd (UC8_19920).
(4) From the substrate of step 2: Glycine + Tetrahydrofolate => Ammonia + 5,10-Methylenetetrahydrofolate. Glycine + Tetrahydrofolate + NAD+ <=> 5,10-Methylenetetrahydrofolate + Ammonia + CO2 + NADH + H+ (R01221, EC 1.4.1.27). Catalysed by glycine cleavage system P protein (glycine dehydrogenase) subunit 1: gcvPA; glycine cleavage system P protein (glycine dehydrogenase) subunit 2: gcvPB; dihydrolipoyl dehydrogenase: lpdA, lpd; glycine cleavage system T protein (aminomethyltransferase): gcvT; glycine cleavage system H protein: gcvH_1 (UC8_17840), gcvH_2 (UC8_49600).

Threonine biosynthesis, aspartate => homoserine => threonine (module M00018, partly present)
(1) L-Aspartate => 4-Phospho-L-aspartate. ATP + L-Aspartate <=> ADP + 4-Phospho-L-aspartate (R00480, EC 2.7.2.4). Catalysed by aspartate kinase: lysC (UC8_36050).
(2) 4-Phospho-L-aspartate => L-Aspartate 4-semialdehyde. L-Aspartate 4-semialdehyde + Orthophosphate + NADP+ <=> 4-Phospho-L-aspartate + NADPH + H+ (R02291, EC 1.2.1.11). Catalysed by aspartate-semialdehyde dehydrogenase: asd (UC8_50460).
(3) L-Aspartate 4-semialdehyde <=> L-Homoserine. L-Homoserine + NAD+ <=> L-Aspartate 4-semialdehyde + NADH + H+ (R01773, EC 1.1.1.3). Catalysed by homoserine dehydrogenase: hom (UC8_41390). Alternatively: L-Homoserine + NADP+ <=> L-Aspartate 4-semialdehyde + NADPH + H+ (R01775, EC 1.1.1.3). Catalysed by homoserine dehydrogenase: hom.
(4) L-Homoserine => O-Phospho-L-homoserine. Reaction R01771. No gene is listed for this step.
(5) O-Phospho-L-homoserine => L-Threonine. O-Phospho-L-homoserine + H2O <=> L-Threonine + Orthophosphate (R01466, EC 4.2.3.1). Catalysed by threonine synthase: thrC (UC8_48330).

Serine biosynthesis, glycerate-3P => serine (module M00020, partly present)
(1) 3-Phospho-D-glycerate <=> 3-Phosphonooxypyruvate. 3-Phospho-D-glycerate + NAD+ <=> 3-Phosphonooxypyruvate + NADH + H+ (R01513, EC 1.1.1.95). Catalysed by D-3-phosphoglycerate dehydrogenase / 2-oxoglutarate reductase: serA_2 (UC8_49420).
(2) 3-Phosphonooxypyruvate <=> O-Phospho-L-serine. O-Phospho-L-serine + 2-Oxoglutarate <=> 3-Phosphonooxypyruvate + L-Glutamate (R04173, EC 2.6.1.52). Catalysed by phosphoserine aminotransferase: serC (UC8_49410).
(3) O-Phospho-L-serine => L-Serine. Reaction R00582. No gene is listed for this step.

Further reactions
  Glycine <=> L-Serine. 5,10-Methylenetetrahydrofolate + Glycine + H2O <=> Tetrahydrofolate + L-Serine (R00945, EC 2.1.2.1). Catalysed by glycine hydroxymethyltransferase: glyA (UC8_04300).
  L-Serine => Pyruvate. L-Serine <=> Pyruvate + Ammonia (R00220, EC 4.3.1.17, 4.3.1.19). Catalysed by L-serine dehydratase: tdcG (UC8_18540); threonine dehydratase: psdht (UC8_11270).
  L-Cystathionine <=> L-Cysteine. L-Cystathionine + H2O <=> L-Cysteine + Ammonia + 2-Oxobutanoate (R01001, EC 4.4.1.1). Catalysed by cystathionine gamma-lyase: metC (UC8_03050).
  L-2,4-Diaminobutanoate => 1,3-Diaminopropane. L-2,4-Diaminobutanoate <=> 1,3-Diaminopropane + CO2 (R07650, EC 4.1.1.86). Catalysed by L-2,4-diaminobutyrate decarboxylase: ddc (UC8_18900).
  L-Threonine <=> Glycine. L-Threonine <=> Glycine + Acetaldehyde (R00751, EC 4.1.2.48). Catalysed by threonine aldolase: ltaA (UC8_36150).
  Glycine <=> L-2-Amino-3-oxobutanoic acid. Acetyl-CoA + Glycine <=> CoA + L-2-Amino-3-oxobutanoic acid (R00371, EC 2.3.1.29). Catalysed by glycine C-acetyltransferase: kbl (UC8_22670).
  Glycine <=> L-Allothreonine. L-Allothreonine <=> Glycine + Acetaldehyde (R06171, EC 4.1.2.48). Catalysed by threonine aldolase: ltaA.
  L-Threonine => 2-Oxobutanoate. L-Threonine <=> 2-Oxobutanoate + Ammonia (R00996, EC 4.3.1.19). Catalysed by threonine dehydratase: psdht.
  L-Threonine => L-2-Amino-3-oxobutanoic acid. L-Threonine + NAD+ <=> L-2-Amino-3-oxobutanoic acid + NADH + H+ (R01465, EC 1.1.1.103). Catalysed by threonine 3-dehydrogenase: tdh_1 (UC8_22660), tdh_2 (UC8_31460).
  L-Serine => Phosphatidylserine. CDP-diacylglycerol + L-Serine <=> CMP + Phosphatidylserine (R01800, EC 2.7.8.8). Catalysed by CDP-diacylglycerol---serine O-phosphatidyltransferase: UC8_27010.
  L-Serine => L-Tryptophan. L-Serine + Indoleglycerol phosphate <=> L-Tryptophan + D-Glyceraldehyde 3-phosphate + H2O (R02722, EC 4.2.1.20). Catalysed by tryptophan synthase alpha chain: trpA (UC8_42480); tryptophan synthase beta chain: trpB (UC8_48890).
  D-Glycerate => 2-Phospho-D-glycerate. D-Glycerate + ATP <=> 2-Phospho-D-glycerate + ADP (R08572, EC 2.7.1.165). Catalysed by glycerate 2-kinase: ttuD (UC8_26390).
  2-Phospho-D-glycerate <=> 3-Phospho-D-glycerate (R01518, EC 5.4.2.12). Catalysed by 2,3-bisphosphoglycerate-independent phosphoglycerate mutase: UC8_36040, UC8_31320.

Modules complete in this genome
  Glycine cleavage system (M00621)
